5-methoxycarbonylmethyl-2-thiouridine-tRNA biosynthesis in Pomatostomus ruficeps

Class: tRNA modification. Proteins placed by automatic annotation (unreviewed entries).

Other members. Genes: Elp6 (POSRUF_R11439, A0A7L2TED8), Urm1 (POSRUF_R03006, A0A7L2TY37)
